# Teichoic acid biosynthesis - Sporomusa carbonis
KEGG pathway scao00552
Organism: Sporomusa carbonis (Prokaryotes > Bacteria > other Bacillota > Sporomusa)
Derived from the reference map by orthology, which does not show that the pathway is active here.
Class: Metabolism > Glycan biosynthesis and metabolism

Reactions
- di-trans,poly-cis-Undecaprenyl diphosphate => di-trans,poly-cis-Undecaprenyl phosphate. di-trans,poly-cis-Undecaprenyl diphosphate + H2O <=> di-trans,poly-cis-Undecaprenyl phosphate + Orthophosphate (R05627, EC 3.6.1.27). Catalysed by undecaprenyl-diphosphatase: uppP (SCACP_04010); undecaprenyl-diphosphatase: bcrC_1 (SCACP_27770), bcrC_2 (SCACP_28020).
- UDP-N-acetyl-D-glucosamine + di-trans,poly-cis-Undecaprenyl phosphate => N-Acetyl-alpha-D-glucosaminyl-diphospho-ditrans,octacis-undecaprenol. UDP-N-acetyl-D-glucosamine + di-trans,poly-cis-Undecaprenyl phosphate <=> N-Acetyl-alpha-D-glucosaminyl-diphospho-ditrans,octacis-undecaprenol + UMP (R12859, EC 2.7.8.33). Catalysed by UDP-GlcNAc:undecaprenyl-phosphate/decaprenyl-phosphate GlcNAc-1-phosphate transferase: tagO (SCACP_33100).
- N-Acetyl-alpha-D-glucosaminyl-diphospho-ditrans,octacis-undecaprenol + UDP-N-acetyl-D-mannosamine => N-Acetyl-beta-D-mannosaminyl-(1->4)-N-acetyl-alpha-D-glucosaminyl-diphospho-ditrans,octacis-undecaprenol. UDP-N-acetyl-D-mannosamine + N-Acetyl-alpha-D-glucosaminyl-diphospho-ditrans,octacis-undecaprenol <=> N-Acetyl-beta-D-mannosaminyl-(1->4)-N-acetyl-alpha-D-glucosaminyl-diphospho-ditrans,octacis-undecaprenol + UDP (R06129, EC 2.4.1.187). Catalysed by N-acetylglucosaminyldiphosphoundecaprenol N-acetyl-beta-D-mannosaminyltransferase: tagA (SCACP_17710).
- UDP-D-glucose + 1,2-Diacyl-sn-glycerol => beta-Glc-DAG. UDP-D-glucose + 1,2-Diacyl-sn-glycerol <=> UDP + beta-Glc-DAG (R12898, EC 2.4.1.315). Catalysed by processive 1,2-diacylglycerol beta-glucosyltransferase: ugtP_1 (SCACP_03320), ugtP_2 (SCACP_15970).
- UDP-D-glucose + beta-Glc-DAG => Glc2-DAG. UDP-D-glucose + beta-Glc-DAG <=> UDP + Glc2-DAG (R12899, EC 2.4.1.315). Catalysed by processive 1,2-diacylglycerol beta-glucosyltransferase: ugtP_1, ugtP_2.

Other genes on the map
- tagU_1 (SCACP_13810): (GenBank) Polyisoprenyl-teichoic acid--peptidoglycan teichoic acid transferase TagU [K01005; EC 2.7.8.-]
- SCACP_37940
